A KEGG organism pathway
Organism: Okeanomitos corallinicola (Prokaryotes > Bacteria > Cyanobacteriota > Okeanomitos)
Projected from a reference pathway through KEGG orthologs, so not all of it need apply to this organism.
Only part of this genome's gene assignments is listed here.

Genes
  htpG (WJM97_09940): molecular chaperone HtpG [K04079]
  WJM97_02945: Hsp20/alpha crystallin family protein [K13993]

The pathway described above: Protein processing in endoplasmic reticulum - Okeanomitos corallinicola
KEGG pathway ocf04141
Class: Genetic Information Processing > Folding, sorting and degradation
